glutamate removal from folates

Organism: Humulus lupulus
Source: HopCyc enzyme list, placed on PMN pathways by enzyme name (computationally predicted pathway/genome database)

Steps:
1. a tetrahydrofolate + n-1 H2O => 5,6,7,8-tetrahydrofolate + n-1 L-glutamate (EC 3.4.19.9; RXN-3741)
   enzyme: Folatepolyglutamate(n), encoded by 000057F.G33, 000057F.G32

Genes (2): 000057F.G33, 000057F.G32

Identifier: PWY-2161B
Pathway class: Folate Biosynthesis
Evidence in the reference record: computational

Summary (from the reference record of this pathway):
General Background Folates are required in a variety of reactions (known as one-carbon metabolism) in both bacterial and mammalian tissues, where they act as carriers of one-carbon units in various oxidation states. These one-carbon units are utilized in the biosynthesis of various cellular components, including glycine, methionine, formylmethionine, thymidylate, pantothenate and purine nucleotides. During folate biosynthesis the enzyme EC 6.3.2.12, dihydrofolate synthase, adds an L-glutamate residue to 7,8-dihydropteroate, resulting in 7,8-dihydrofolate monoglutamate, also known as H2PteGlu1. This molecule in turn is reduced by dihydrofolate reductase to tetrahydropteroyl mono-L-glutamate (tetrahydrofolate, H4PteGlu1, or THF) (see superpathway of tetrahydrofolate biosynthesis and salvage). THF can then be converted to several other folate molecules [PMID 11501996] (see folate transformations I). However, most folate molecules are further modified in cells by successive additions of L-glutamate residues, forming folate polyglutamates (or folylpoly-γ-glutamates) (see folate polyglutamylation). Most of the glutamate residues are added by γ-carboxy-linked polyglutamylation via an amide linkage to the γ-carboxylate group of the folate or folate derivative. Since these isopeptide bonds are different from the more common α-carboxyl-linked amide bonds, they are not hydrolyzed by most peptidases or proteases. About This Pathway As vertebrates are not able to synthesize folate in vivo, they are absolutely dependent on nutritional sources, making folate a vitamin. Food folates exist mainly as the polyglutamylated forms N5-methyl-tetrahydrofolate (N5-methyl-H4PteGlun) and N10-formyl-tetrahydrofolate (N10-formyl-H4PteGlun) [PMID 405403]. In animals, during the absorption of food folates, which are usually polyglutamylated, the folate derivatives are hydrolyzed to a mono-glutamate level prior to transport by the enzyme EC 3.4.19.9, γ-glutamyl hydrolase. The monoglutamylated forms are then metabolized within the enterocyte into N5-methyl-tetrahydropteroyl mono-L-glutamate. This monoglutamyl folate coenzyme is the plasma form of the vitamin [PMID 13906633, 2736319], and is transported to peripheral tissues where it is demethylated by the vitamin B12-dependent EC 2.1.1.13, methionine synthase, to monoglutamyl tetrahydrofolate (H4PteGlu1). γ-Glutamyl hydrolases were characterized from multiple sources, and exhibit either endo- or exopeptidase activity, depending on the organism and tissue of origin [PMID 6547136]. In mammals they are often lysosomal with an acidic pH optimum [PMID 2174100]. The enzyme is often sulfhydryl and zinc dependent [PMID 2867095, 2341911], may be heavily glycosylated [PMID 1150668, 8343522], and has molecular mass between 50 and 150 kDa.
